Glycerophospholipid metabolism in Vibrio tapetis subsp. tapetis

Class: Membrane lipid metabolism. Proteins placed by automatic annotation (unreviewed entries).

Member: glycerol-3-phosphate dehydrogenase [NAD(P)(+)] (EC 1.1.1.94); glycerol-3-phosphate dehydrogenase (NAD(+)) (EC 1.1.1.8). Genes: gpsA (VTAP4600_A2978, A0A2N8ZGA7)
  sn-glycerol 3-phosphate + NAD(+) = dihydroxyacetone phosphate + NADH + H(+) [RHEA:11092]
  sn-glycerol 3-phosphate + NADP(+) = dihydroxyacetone phosphate + NADPH + H(+) [RHEA:11096]
